Organism: Paramesorhizobium leguminum. Proteins placed by automatic annotation (unreviewed entries).

Member: thymidylate synthase (EC 2.1.1.45). Genes: thyA (C7477_102209, A0A318T5A6)
  dUMP + (6R)-5,10-methylene-5,6,7,8-tetrahydrofolate = 7,8-dihydrofolate + dTMP [RHEA:12104]

Pathway: dTTP biosynthesis (pyrimidine metabolism) in Paramesorhizobium leguminum.
